23S rRNA modification in Finegoldia magna ATCC 29328

Genome GCF_000010185.1 (Tissierellia); 5 of 12 orthologous groups present.

- RlmH, 23S rRNA pseudoU1915 N3-methylase RlmH (COG1576; EC 2.1.1.177): FMG_RS07745 (WP_041250629.1, 159 aa)
- RlmL, 23S rRNA G2445 N2-methylase RlmL (COG0116; EC 2.1.1.173): FMG_RS01510 (WP_012290294.1, 373 aa)
- RlmN, 23S rRNA A2503 and tRNA A37 adenine C2-methylase RlmN (COG0820; EC 2.1.1.192): FMG_RS03615 (WP_012290554.1, 349 aa)
- RlhA, 23S rRNA C2501 and tRNA U34 5'-hydroxylation protein RlhA/YrrN/YrrO (COG0826): FMG_RS03435 (WP_012290530.1, 408 aa), FMG_RS04635 (WP_041250648.1, 710 aa)
- RluA, 23S rRNA- or tRNA-specific pseudouridine synthase RluA (COG0564; EC 5.4.99.28;EC 5.4.99.29): FMG_RS03255 (WP_012290508.1, 321 aa), FMG_RS03475 (WP_012290536.1, 307 aa), FMG_RS05430 (WP_012290783.1, 273 aa)
Not found in this genome: RlmE (COG0293), RlmF (COG3129), RlmJ (COG2961), RlmK (COG1092), RlmM (COG2933), MrnC (COG1939), YhaM (COG3481)
